# Sulfur relay system - Gossypium arboreum (tree cotton)
KEGG pathway gab04122
Organism: Gossypium arboreum (tree cotton) (Eukaryotes > Plants > Eudicots > Mallow family)
Derived from the reference map by orthology, which does not show that the pathway is active here.
Class: Genetic Information Processing > Folding, sorting and degradation

Interactions and regulation (reference wiring, genes placed by orthology)
  Key: -> activation, -| inhibition, => induced expression, =| repressed expression, --- binding, -+- dissociation, ..> indirect effect, -/- lost interaction, ... state change.
  108453686 [iscS]/108464820 [iscS] -> 108464183 [TST]
  108464183 [TST] -> 108450313 [MOCS3]
  108450359 [CTU1] -> 108450229 [CTU2]
  108453686 [iscS]/108464820 [iscS] -> 108450313 [MOCS3]
  108473805 [URM1] -> 108450313 [MOCS3]
  108467978 [MOCS2B] --- 108450313 [MOCS3]; 108484384 [MOCS2A]

Genes
  108464183: thiosulfate/3-mercaptopyruvate sulfurtransferase 1, mitochondrial isoform X1 [K01011; EC 2.8.1.1, 2.8.1.2]
  108467978: molybdopterin synthase catalytic subunit [K03635; EC 2.8.1.12]
  108470837: cyclic pyranopterin monophosphate synthase accessory protein, mitochondrial [K03637; EC 4.6.1.17]
  108469603: cyclic pyranopterin monophosphate synthase, mitochondrial [K03639; EC 4.1.99.22]
  108453686: cysteine desulfurase, mitochondrial-like [K04487; EC 2.8.1.7]
  108464820: cysteine desulfurase, mitochondrial-like [K04487; EC 2.8.1.7]
  108450313: adenylyltransferase and sulfurtransferase MOCS3 [K11996; EC 2.7.7.80, 2.8.1.11]
  108473805: ubiquitin-related modifier 1 homolog 2 [K12161]
  108450359: cytoplasmic tRNA 2-thiolation protein 1 isoform X1 [K14168; EC 2.7.7.-]
  108450229: cytoplasmic tRNA 2-thiolation protein 2 isoform X1 [K14169]
  108484384: molybdopterin synthase sulfur carrier subunit [K21232]
